Beta-ketoadipate pathway in Skermanella aerolata

Class: Aromatic compound metabolism. Proteins placed by automatic annotation (unreviewed entries).

Sub-pathway: 5-oxo-4,5-dihydro-2-furylacetate from catechol
Step 1 of 3: catechol 1,2-dioxygenase (EC 1.13.11.1). Genes: SAE02_39830 (A0A512DTP6)
  catechol + O2 = cis,cis-muconate + 2 H(+) [RHEA:23852]
Step 3 of 3: muconolactone Delta-isomerase (EC 5.3.3.4). Genes: catC (SAE02_39840, A0A512DTP9), SAE02_78970 (A0A512E520)
  (S)-muconolactone = (4,5-dihydro-5-oxofuran-2-yl)-acetate [RHEA:12348]
